L-threonine degradation via oxydo-reductase pathway in Hydrotalea sandarakina

Class: Amino-acid degradation. Proteins placed by automatic annotation (unreviewed entries).

Sub-pathway: glycine from L-threonine
Step 2 of 2: glycine C-acetyltransferase (EC 2.3.1.29). Genes: kbl (LX80_01785, A0A2W7RNE2)
  glycine + acetyl-CoA = (2S)-2-amino-3-oxobutanoate + CoA [RHEA:20736]
